Pathway: Protein export - Methylobacterium phyllosphaerae
KEGG pathway mphy03060
Organism: Methylobacterium phyllosphaerae (Prokaryotes > Bacteria > Alphaproteobacteria > Methylobacterium)
Derived from the reference map by orthology, which does not show that the pathway is active here.
Class: Genetic Information Processing > Folding, sorting and degradation

## Genes
* MCBMB27_01808: protein translocase subunit SecY [K03076]
* MCBMB27_03321: preprotein translocase subunit SecE [K03073]
* MCBMB27_02519: protein-export membrane protein SecG [K03075]
* MCBMB27_01890: protein translocase subunit SecF [K03074]
* MCBMB27_01889: protein translocase subunit SecD [K12257]
* MCBMB27_01888: UPF0092 membrane protein [K03210]
* MCBMB27_02987: membrane protein insertase YidC [K03217]
* MCBMB27_00330: protein translocase subunit SecA [K03070; EC 7.4.2.8]
* MCBMB27_03195: protein-export protein SecB [K03071]
* MCBMB27_03101: signal recognition particle protein [K03106; EC 3.6.5.4]
* MCBMB27_04636: signal recognition particle receptor FtsY [K03110]
* MCBMB27_02207: sec-independent protein translocase protein TatA [K03116]
* MCBMB27_02206: sec-independent protein translocase protein TatB [K03117]
* MCBMB27_02205: sec-independent protein translocase protein TatC [K03118]
* MCBMB27_02943: signal peptidase I [K03100; EC 3.4.21.89]
* MCBMB27_01421: lipoprotein signal peptidase [K03101; EC 3.4.23.36]
